Organism: Algoriphagus ornithinivorans. Proteins placed by automatic annotation (unreviewed entries).

Sub-pathway: 7,8-dihydroneopterin triphosphate from GTP
Step 1 of 1: GTP cyclohydrolase I (EC 3.5.4.16). Genes: folE (SAMN04488519_106269, A0A1I5H3Q5)
  GTP + H2O = 7,8-dihydroneopterin 3'-triphosphate + formate + H(+) [RHEA:17473]

Pathway: 7,8-dihydroneopterin triphosphate biosynthesis (cofactor biosynthesis) in Algoriphagus ornithinivorans.
